Tetrahydrofolate biosynthesis in Methylophaga sulfidovorans

Class: Cofactor biosynthesis. Proteins placed by automatic annotation (unreviewed entries).

Sub-pathway: 2-amino-4-hydroxy-6-hydroxymethyl-7,8-dihydropteridine diphosphate from 7,8-dihydroneopterin triphosphate
Step 3 of 4: dihydroneopterin aldolase (EC 4.1.2.25); 7,8-dihydroneopterin epimerase (EC 5.1.99.8). Genes: SAMN04488079_104161 (A0A1I3WDP5)
  7,8-dihydroneopterin = 6-hydroxymethyl-7,8-dihydropterin + glycolaldehyde [RHEA:10540]
  7,8-dihydroneopterin = 7,8-dihydromonapterin [RHEA:45328]

Sub-pathway: 7,8-dihydrofolate from 2-amino-4-hydroxy-6-hydroxymethyl-7,8-dihydropteridine diphosphate and 4-aminobenzoate
Step 1 of 2: dihydropteroate synthase (EC 2.5.1.15). Genes: SAMN04488079_106136 (A0A1I3XMY6)
  (7,8-dihydropterin-6-yl)methyl diphosphate + 4-aminobenzoate = 7,8-dihydropteroate + diphosphate [RHEA:19949]
Step 2 of 2: tetrahydrofolate synthase (EC 6.3.2.17); dihydrofolate synthase (EC 6.3.2.12). Genes: SAMN04488079_103142 (A0A1I3VP76)
  (6S)-5,6,7,8-tetrahydrofolyl-(gamma-L-Glu)(n) + L-glutamate + ATP = (6S)-5,6,7,8-tetrahydrofolyl-(gamma-L-Glu)(n+1) + ADP + phosphate + H(+) [RHEA:10580]
  7,8-dihydropteroate + L-glutamate + ATP = 7,8-dihydrofolate + ADP + phosphate + H(+) [RHEA:23584]
  10-formyltetrahydrofolyl-(gamma-L-Glu)(n) + L-glutamate + ATP = 10-formyltetrahydrofolyl-(gamma-L-Glu)(n+1) + ADP + phosphate + H(+) [RHEA:51904]
  (6R)-5,10-methylenetetrahydrofolyl-(gamma-L-Glu)(n) + L-glutamate + ATP = (6R)-5,10-methylenetetrahydrofolyl-(gamma-L-Glu)(n+1) + ADP + phosphate + H(+) [RHEA:51912]

Sub-pathway: 5,6,7,8-tetrahydrofolate from 7,8-dihydrofolate
Step 1 of 1: dihydrofolate reductase (EC 1.5.1.3). Genes: SAMN04488079_104114 (A0A1I3WA57)
  (6S)-5,6,7,8-tetrahydrofolate + NADP(+) = 7,8-dihydrofolate + NADPH + H(+) [RHEA:15009]

Not placed at a step:
Other members. Genes: SAMN04488079_104160 (A0A1I3WGN7), SAMN04488079_11219 (A0A1I3ZTC7)
